# Amino acid metabolism > aspartate group amino acid biosynthesis > aspartate-derived amino acids > isoleucine biosynthesis

Organism: Solanum tuberosum
Source: MapMan bin assignment (Mercator4 v7, UniTato)

Amino acid metabolism > aspartate group amino acid biosynthesis > aspartate-derived amino acids > isoleucine biosynthesis > threonine reactive imine intermediate deaminase *(RidA) (2):
Soltu.DM.10G001430, Soltu.DM.07G026260

4 > 2 > 2 > 8 > 2 (2):
- Soltu.DM.08G005140
- Soltu.DM.08G030020

4 > 2 > 2 > 8 > 3 (7):
Soltu.DM.06G016290, Soltu.DM.12G019800, Soltu.DM.11G003850, Soltu.DM.03G005810, Soltu.DM.12G019790, Soltu.DM.12G019780, Soltu.DM.07G023080

4 > 2 > 2 > 8 > 4 (2):
- Soltu.DM.07G020660
- Soltu.DM.12G028430

4 > 2 > 2 > 8 > 5 (2):
Soltu.DM.12G010710 Soltu.DM.05G023600

4 > 2 > 2 > 8 > 6 (7):
Soltu.DM.12G006350 Soltu.DM.07G010840 Soltu.DM.12G006340 Soltu.DM.03G005260 Soltu.DM.02G027250 Soltu.DM.04G031950 Soltu.DM.04G031960

Identifier: 4.2.2.8
Parent bin: Amino acid metabolism > aspartate group amino acid biosynthesis > aspartate-derived amino acids
Child terms with annotated genes: Amino acid metabolism > aspartate group amino acid biosynthesis > aspartate-derived amino acids > isoleucine biosynthesis > threonine reactive imine intermediate deaminase *(RidA) (2); 4 > 2 > 2 > 8 > 2 (2); 4 > 2 > 2 > 8 > 3 (7); 4 > 2 > 2 > 8 > 4 (2); 4 > 2 > 2 > 8 > 5 (2); 4 > 2 > 2 > 8 > 6 (7)
